Arginine and proline metabolism - Thermoflavifilum sp.
KEGG pathway theo00330
Organism: Thermoflavifilum sp. (Prokaryotes > Bacteria > Bacteroidota > Thermoflavifilum)
Derived from the reference map by orthology, which does not show that the pathway is active here.
Class: Metabolism > Amino acid metabolism

[Proline metabolism (module M00972, complete in this genome)]
Step 1: L-Ornithine <=> L-Glutamate 5-semialdehyde. L-Ornithine + 2-Oxoglutarate <=> L-Glutamate 5-semialdehyde + L-Glutamate (R00667, EC 2.6.1.13). Catalysed by ornithine--oxo-acid transaminase: rocD (IMW88_08975).
Step 2: L-Glutamate 5-semialdehyde <=> (S)-1-Pyrroline-5-carboxylate. L-Glutamate 5-semialdehyde <=> (S)-1-Pyrroline-5-carboxylate + H2O (R03314). Non-enzymatic.
Step 3: (S)-1-Pyrroline-5-carboxylate <=> L-Proline. L-Proline + NAD+ <=> (S)-1-Pyrroline-5-carboxylate + NADH + H+ (R01248, EC 1.5.1.2). Catalysed by pyrroline-5-carboxylate reductase: proC (IMW88_03410). Alternatively: L-Proline + NADP+ <=> (S)-1-Pyrroline-5-carboxylate + NADPH + H+ (R01251, EC 1.5.1.2). Catalysed by pyrroline-5-carboxylate reductase: proC.
Step 4: L-Proline => (S)-1-Pyrroline-5-carboxylate. L-Proline + Quinone <=> (S)-1-Pyrroline-5-carboxylate + Hydroquinone (R01253, EC 1.5.5.2). Catalysed by proline dehydrogenase: IMW88_11005.

[Polyamine biosynthesis, arginine => agmatine => putrescine => spermidine (module M00133, partly present)]
Step 1: L-Arginine => Agmatine. L-Arginine <=> Agmatine + CO2 (R00566, EC 4.1.1.19). Catalysed by arginine decarboxylase: IMW88_08490.
Step 2: Agmatine => Putrescine. Agmatine + H2O <=> Putrescine + Urea (R01157, EC 3.5.3.11). Catalysed by agmatinase: IMW88_08315.
Step 3: New starting compound: S-Adenosyl-L-methionine => S-Adenosylmethioninamine. Reaction R00178. No gene is listed for this step.
Step 4: S-Adenosylmethioninamine + Putrescine => Spermidine. Reaction R01920. No gene is listed for this step.

[Further reactions]
  L-Glutamate 5-semialdehyde => L-Glutamate. L-Glutamate 5-semialdehyde + NADP+ + H2O <=> L-Glutamate + NADPH + H+ (R13148, EC 1.2.1.88). Catalysed by 1-pyrroline-5-carboxylate dehydrogenase: pruA (IMW88_01095).
  L-Arginine => L-Ornithine. L-Arginine + H2O <=> L-Ornithine + Urea (R00551, EC 3.5.3.1). Catalysed by arginase: IMW88_01915.
  Agmatine => N-Carbamoylputrescine. Agmatine + H2O <=> N-Carbamoylputrescine + Ammonia (R01416, EC 3.5.3.12). Catalysed by agmatine deiminase: IMW88_01470.
  N-Carbamoylputrescine => Putrescine. N-Carbamoylputrescine + H2O <=> Putrescine + CO2 + Ammonia (R01152, EC 3.5.1.53). Catalysed by N-carbamoylputrescine amidase: IMW88_01475.
  L-Glutamate 5-semialdehyde => L-Glutamate. L-Glutamate 5-semialdehyde + NAD+ + H2O <=> L-Glutamate + NADH + H+ (R00245, EC 1.2.1.88). Catalysed by 1-pyrroline-5-carboxylate dehydrogenase: pruA.
  (S)-1-Pyrroline-5-carboxylate => L-Glutamate. (S)-1-Pyrroline-5-carboxylate + NAD+ + 2 H2O <=> L-Glutamate + NADH + H+ (R00707, EC 1.2.1.88). Catalysed by 1-pyrroline-5-carboxylate dehydrogenase: pruA.
  L-1-Pyrroline-3-hydroxy-5-carboxylate => Hydroxyproline. Hydroxyproline + NAD+ <=> L-1-Pyrroline-3-hydroxy-5-carboxylate + NADH + H+ (R03291, EC 1.5.1.2). Catalysed by pyrroline-5-carboxylate reductase: proC.
  L-1-Pyrroline-3-hydroxy-5-carboxylate => Hydroxyproline. Hydroxyproline + NADP+ <=> L-1-Pyrroline-3-hydroxy-5-carboxylate + NADPH + H+ (R03293, EC 1.5.1.2). Catalysed by pyrroline-5-carboxylate reductase: proC.
  L-4-Hydroxyglutamate semialdehyde => L-erythro-4-Hydroxyglutamate. L-erythro-4-Hydroxyglutamate + NADH + H+ <=> L-4-Hydroxyglutamate semialdehyde + NAD+ + H2O (R05051, EC 1.2.1.88). Catalysed by 1-pyrroline-5-carboxylate dehydrogenase: pruA.
  L-erythro-4-Hydroxyglutamate => (4R)-4-Hydroxy-2-oxoglutarate. L-erythro-4-Hydroxyglutamate + 2-Oxoglutarate <=> (4R)-4-Hydroxy-2-oxoglutarate + L-Glutamate (R05052, EC 2.6.1.1). Catalysed by aspartate aminotransferase: IMW88_07770, IMW88_09555.
  L-1-Pyrroline-3-hydroxy-5-carboxylate => L-erythro-4-Hydroxyglutamate. L-1-Pyrroline-3-hydroxy-5-carboxylate + NAD+ + 2 H2O <=> L-erythro-4-Hydroxyglutamate + NADH + H+ (R04444, EC 1.2.1.88). Catalysed by 1-pyrroline-5-carboxylate dehydrogenase: pruA.
  L-1-Pyrroline-3-hydroxy-5-carboxylate => L-erythro-4-Hydroxyglutamate. L-1-Pyrroline-3-hydroxy-5-carboxylate + NADP+ + 2 H2O <=> L-erythro-4-Hydroxyglutamate + NADPH + H+ (R04445, EC 1.2.1.88). Catalysed by 1-pyrroline-5-carboxylate dehydrogenase: pruA.

[Modules complete in this genome]
  Proline degradation, proline => glutamate (M00970)
  Proline metabolism (M00972)
